Tyrosine metabolism in Salmonella bongori BCW 1556
Subsystem of AGORA2 Salmonella bongori BCW 1556, a genome-scale metabolic model of Salmonella bongori BCW 1556, version 2.01. It holds 12 reactions and 11 genes.

1. 3-Hydroxyphenylacetate,NADH:oxygen oxidoreductase (3-hydroxylating), EC 1.14.13.3
   3-Hydroxyphenylacetate + proton + Nicotinamide adenine dinucleotide - reduced + O2 -> (3,4-dihydroxyphenyl)acetate + Water + Nicotinamide adenine dinucleotide  (cytosol)
   Genes: AJK17_RS18160

2. 3,4-dihydroxyphenylacetate 2,3-dioxygenase, EC 1.13.11.15
   (3,4-dihydroxyphenyl)acetate + O2 -> 5-Carboxymethyl-2-hydroxymuconate semialdehyde + proton  (cytosol)
   Genes: AJK17_RS18180

3. 4 carboxy 2 hydroxymuconate 6 semialdehyde dehydrogenase, EC 1.1.1.312
   5-Carboxymethyl-2-hydroxymuconate semialdehyde + Water + Nicotinamide adenine dinucleotide -> 5-Carboxymethyl-2-hydroxymuconate + 2 proton + Nicotinamide adenine dinucleotide - reduced  (cytosol)
   Genes: AJK17_RS18175

4. 5 carboxymethyl 2 hydroxymuconate delta isomerase, EC 5.3.3.10
   5-Carboxymethyl-2-hydroxymuconate <-> 5-Carboxy-2-oxohept-3-enedioate  (cytosol)
   Genes: AJK17_RS18185

5. 5 carboxy 2 oxohept 3 enedioate decarboxylation, EC 4.1.1.68
   5-Carboxy-2-oxohept-3-enedioate + proton -> 2-Hydroxyhepta-2-4-dienedioate + Carbon dioxide  (cytosol)
   Genes: AJK17_RS18170

6. 2-hydroxyhepta-2,4-diene-1,7-dioate isomerase, EC 4.1.1.68
   2-Hydroxyhepta-2-4-dienedioate <-> 2-Oxohept-3-ene-1,7-dioate  (cytosol)
   Genes: AJK17_RS18170

7. 2-oxo-hept-3-ene-1,7-dioate hydratase, EC 4.2.1.-
   2-Oxohept-3-ene-1,7-dioate + Water -> 2,4-Dihydroxyhept-2-enedioate  (cytosol)
   Genes: AJK17_RS18190

8. 2,4-dihydroxyhept-2-ene-1,7-dioic acid aldolase, EC 4.1.2.52
   2,4-Dihydroxyhept-2-enedioate -> Pyruvate + Succinic semialdehyde  (cytosol)
   Genes: AJK17_RS18195

9. 4-hydroxyphenylacetate,nadh[c]:oxygen oxidoreductase (3-hydroxylating), EC 1.14.13.3
   4-hydroxyphenylacetate + proton + Nicotinamide adenine dinucleotide - reduced + O2 -> (3,4-dihydroxyphenyl)acetate + Water + Nicotinamide adenine dinucleotide  (cytosol)
   Genes: AJK17_RS18160

10. prephenate dehydrogenase, EC 1.3.1.12
   Nicotinamide adenine dinucleotide + Prephenate -> 3-(4-hydroxyphenyl)pyruvate + Carbon dioxide + Nicotinamide adenine dinucleotide - reduced  (cytosol)
   Genes: AJK17_RS05020

11. Tyrosine Transaminase, EC 2.6.1.1, 2.6.1.5, 2.6.1.57, 2.6.1.9
   2-Oxoglutarate + L-tyrosine <-> 3-(4-hydroxyphenyl)pyruvate + L-glutamate  (cytosol)
   Genes: AJK17_RS07345 or AJK17_RS05330 or (AJK17_RS21275 and unknown gene)

12. PrephenateNADP+ oxidoreductase(decarboxylating), EC 1.3.1.13
   Nicotinamide adenine dinucleotide phosphate + Prephenate -> 3-(4-hydroxyphenyl)pyruvate + Carbon dioxide + Nicotinamide adenine dinucleotide phosphate - reduced  (cytosol)
   Genes: AJK17_RS05020